Organism: Physcomitrium patens
Source: MapMan bin assignment (PLAZA 5.0)

Genes assigned to this bin (2):
- LOC112283603 (diphosphomevalonate decarboxylase MVD2, peroxisomal)
- LOC112282539 (diphosphomevalonate decarboxylase MVD2, peroxisomal)

MapMan bin: Secondary metabolism > terpenoids > mevalonate pathway > mevalonate diphosphate decarboxylase
Identifier: 9.1.1.6
Parent bin: Secondary metabolism > terpenoids > mevalonate pathway
